Mismatch repair - Thioflavicoccus mobilis
KEGG pathway tmb03430
Organism: Thioflavicoccus mobilis (Prokaryotes > Bacteria > other Gammaproteobacteria > Thioflavicoccus)
Genes are placed on KEGG's reference pathway by orthology. The organism may not use every step.
Class: Genetic Information Processing > Replication and repair

Genes
Thimo_2109: DNA mismatch repair protein MutS [K03555]
Thimo_2394: DNA mismatch repair protein MutL [K03572]
Thimo_0076: DNA/RNA helicase, superfamily I [K03657; EC 5.6.2.4]
Thimo_2128: exonuclease I [K01141; EC 3.1.11.1]
Thimo_0612: exodeoxyribonuclease VII, large subunit [K03601; EC 3.1.11.6]
Thimo_1785: exodeoxyribonuclease VII, small subunit [K03602; EC 3.1.11.6]
Thimo_0455: single-stranded-DNA-specific exonuclease RecJ [K07462; EC 3.1.-.-]
Thimo_2974: single stranded DNA-binding protein [K03111]
Thimo_2289: DNA-directed DNA polymerase III PolC [K02337; EC 2.7.7.7]
Thimo_0004: DNA polymerase III, beta subunit [K02338; EC 2.7.7.7]
Thimo_1082: DNA polymerase III, delta subunit [K02340; EC 2.7.7.7]
Thimo_2374: DNA polymerase III, delta'' subunit [K02341; EC 2.7.7.7]
Thimo_3662: DNA polymerase III epsilon subunit-like 3'-5' exonuclease [K02342; EC 2.7.7.7]
Thimo_1318: DNA polymerase III, epsilon subunit [K02342; EC 2.7.7.7]
Thimo_1292: DNA polymerase III epsilon subunit-like 3'-5' exonuclease [K02342; EC 2.7.7.7]
Thimo_3768: DNA polymerase III epsilon subunit-like 3'-5' exonuclease [K02342; EC 2.7.7.7]
Thimo_2319: DNA polymerase III, chi subunit [K02339; EC 2.7.7.7]
Thimo_0917: DNA ligase, NAD-dependent [K01972; EC 6.5.1.2]
